beta-Alanine metabolism - Shouchella clausii
KEGG pathway bcl00410
Organism: Shouchella clausii (Prokaryotes > Bacteria > Bacilli > Shouchella)
Projected from a reference pathway through KEGG orthologs, so not all of it need apply to this organism.
Class: Metabolism > Metabolism of other amino acids

[Pyrimidine degradation, uracil => beta-alanine, thymine => 3-aminoisobutanoate (module M00046, complete in this genome)]
1) Uracil <=> 5,6-Dihydrouracil. 5,6-Dihydrouracil + NAD+ <=> Uracil + NADH + H+ (R00977, EC 1.3.1.1). Catalysed by dihydropyrimidine dehydrogenase (NAD+) subunit PreT: ABC3781; dihydropyrimidine dehydrogenase (NAD+) subunit PreA: ABC3782.
2) 5,6-Dihydrouracil <=> 3-Ureidopropionate. 5,6-Dihydrouracil + H2O <=> 3-Ureidopropionate (R02269, EC 3.5.2.2). Catalysed by dihydropyrimidinase: ABC3783.
3) 3-Ureidopropionate <=> beta-Alanine. 3-Ureidopropionate + H2O <=> beta-Alanine + CO2 + Ammonia (R00905, EC 3.5.1.6). Catalysed by beta-ureidopropionase / N-carbamoyl-L-amino-acid hydrolase: ABC3328, ABC3483, ABC3785.
4) New starting compound: Thymine => (R)-5,6-Dihydrothymine. (R)-5,6-Dihydrothymine + NAD+ <=> Thymine + NADH + H+ (R11026, EC 1.3.1.1). Catalysed by dihydropyrimidine dehydrogenase (NAD+) subunit PreT: ABC3781; dihydropyrimidine dehydrogenase (NAD+) subunit PreA: ABC3782.
5) (R)-5,6-Dihydrothymine => (R)-3-Ureidoisobutyrate. (R)-5,6-Dihydrothymine + H2O <=> (R)-3-Ureidoisobutyrate (R03055, EC 3.5.2.2). Catalysed by dihydropyrimidinase: ABC3783.
6) (R)-3-Ureidoisobutyrate => (R)-3-Amino-2-methylpropanoate. (R)-3-Ureidoisobutyrate + H2O <=> (R)-3-Amino-2-methylpropanoate + CO2 + Ammonia (R04666, EC 3.5.1.6). Catalysed by beta-ureidopropionase / N-carbamoyl-L-amino-acid hydrolase: ABC3328, ABC3483, ABC3785.

[Further reactions]
* 3-Oxopropanoate => Acetyl-CoA. 3-Oxopropanoate + CoA + NAD+ <=> Acetyl-CoA + CO2 + NADH + H+ (R00705, EC 1.2.1.18, 1.2.1.27). Catalysed by malonate-semialdehyde dehydrogenase (acetylating) / methylmalonate-semialdehyde dehydrogenase: iolA (ABC0422), ABC1809.
* 3-Oxopropanoate => Acetyl-CoA. 3-Oxopropanoate + CoA + NADP+ <=> Acetyl-CoA + CO2 + NADPH + H+ (R00706, EC 1.2.1.18). Catalysed by malonate-semialdehyde dehydrogenase (acetylating) / methylmalonate-semialdehyde dehydrogenase: iolA, ABC1809.
* beta-Alanine <=> 3-Oxopropanoate. beta-Alanine + 2-Oxoglutarate <=> 3-Oxopropanoate + L-Glutamate (R00908, EC 2.6.1.19). Catalysed by 4-aminobutyrate aminotransferase: gabT (ABC2997).
* beta-Alanine => Pantothenate. ATP + (R)-Pantoate + beta-Alanine <=> AMP + Diphosphate + Pantothenate (R02473, EC 6.3.2.1). Catalysed by pantoate--beta-alanine ligase: panC (ABC2066).
* L-Aspartate => beta-Alanine. L-Aspartate <=> beta-Alanine + CO2 (R00489, EC 4.1.1.11). Catalysed by aspartate 1-decarboxylase: panD (ABC2065).
* 3-Aminopropanal => beta-Alanine. 3-Aminopropanal + NAD+ + H2O <=> beta-Alanine + NADH + H+ (R00904, EC 1.2.1.3). Catalysed by aldehyde dehydrogenase (NAD+): dhaS (ABC0047), ABC1279.
* 4-Aminobutyraldehyde => 4-Aminobutanoate. 4-Aminobutyraldehyde + NAD+ + H2O <=> 4-Aminobutanoate + NADH + H+ (R02549, EC 1.2.1.3). Catalysed by aldehyde dehydrogenase (NAD+): dhaS, ABC1279.

[Compounds on the reference map, across all species]
Acetyl-CoA; L-Aspartate; Malonyl-CoA; beta-Alanine; Propanoyl-CoA; Uracil; L-Histidine; 3-Oxopropanoate; Spermidine; 4-Aminobutanoate; Malonate; Carnosine; 5,6-Dihydrouracil; 4-Aminobutyraldehyde; Spermine; Propynoate; Pantothenate; Propenoyl-CoA; 1,3-Diaminopropane; 3-Hydroxypropanoate; N-Acetyl-beta-alanine; beta-Alanyl-N(pi)-methyl-L-histidine; beta-Alanyl-CoA; 3-Ureidopropionate; D-4'-Phosphopantothenate; Quinolinate; beta-Alanyl-L-arginine; beta-Alanyl-L-lysine; 3-Aminopropanal; 3-Hydroxypropionyl-CoA; beta-Nitropropanoate; 3-Aminopropiononitrile

[Modules complete in this genome]
* Pyrimidine degradation, uracil => beta-alanine, thymine => 3-aminoisobutanoate (M00046)

[Related pathways]
* Fatty acid biosynthesis; Pyrimidine metabolism; Alanine, aspartate and glutamate metabolism; Arginine and proline metabolism; Cyanoamino acid metabolism; Propanoate metabolism; Pantothenate and CoA biosynthesis
